MapMan bin: Solute transport > channels > MIP family > tonoplast intrinsic protein (TIP)
Species: Ceratophyllum demersum
Database: MapMan bin assignment (PLAZA 5.0)
Identifier: 24.3.1.3
Parent bin: Solute transport > channels > MIP family

Genes assigned to this bin (10):
- CDE02G0203
- CDE02G1507
- CDE02G2788
- CDE04G0518
- CDE04G0539
- CDE04G1937
- CDE04G3707
- CDE07G1671
- CDE08G1527
- CDE12G0886
